# Protein homeostasis > proteolysis > serine-type peptidase activities > S49-class plastidial protease (SppA)

Organism: Marchantia polymorpha
Source: MapMan bin assignment (PLAZA 5.0)

Genes assigned to this bin (1):
- Mapoly0008s0093

Identifier: 19.4.2.5
Parent bin: Protein homeostasis > proteolysis > serine-type peptidase activities
